Pyruvate oxidation in Acetohalobium arabaticum DSM 5501

Genome GCF_000144695.1 (Clostridia); 5 of 10 orthologous groups present.

- AceF, Pyruvate/2-oxoglutarate dehydrogenase complex, dihydrolipoamide acyltransferase (E2) component (COG0508; EC 2.3.1.12): acear_RS03425 (WP_013277628.1, 643 aa)
  N(6)-[(R)-dihydrolipoyl]-L-lysyl-[protein] + acetyl-CoA = N(6)-[(R)-S(8)-acetyldihydrolipoyl]-L-lysyl-[protein] + CoA
- PorA, Pyruvate:ferredoxin oxidoreductase or related 2-oxoacid:ferredoxin oxidoreductase, alpha subunit (COG0674; EC 1.2.7.1): acear_RS00230 (WP_013277035.1, 393 aa), acear_RS02465 (WP_013277446.1, 374 aa)
  2 oxidized [2Fe-2S]-[ferredoxin] + pyruvate + CoA = 2 reduced [2Fe-2S]-[ferredoxin] + acetyl-CoA + CO2 + H(+)
- PorB, Pyruvate:ferredoxin oxidoreductase or related 2-oxoacid:ferredoxin oxidoreductase, beta subunit (COG1013; EC 1.2.7.1): acear_RS00235 (WP_013277036.1, 310 aa), acear_RS02470 (WP_013277447.1, 272 aa)
  2 oxidized [2Fe-2S]-[ferredoxin] + pyruvate + CoA = 2 reduced [2Fe-2S]-[ferredoxin] + acetyl-CoA + CO2 + H(+)
- PorG, Pyruvate:ferredoxin oxidoreductase or related 2-oxoacid:ferredoxin oxidoreductase, gamma subunit (COG1014; EC 1.2.7.1): acear_RS00220 (WP_013277033.1, 191 aa), acear_RS02475 (WP_013277448.1, 178 aa), acear_RS09710 (WP_013278841.1, 191 aa)
  2 oxidized [2Fe-2S]-[ferredoxin] + pyruvate + CoA = 2 reduced [2Fe-2S]-[ferredoxin] + acetyl-CoA + CO2 + H(+)
- PorD, Pyruvate:ferredoxin oxidoreductase or related 2-oxoacid:ferredoxin oxidoreductase, delta subunit (COG1144; EC 1.2.7.1): acear_RS00225 (WP_013277034.1, 103 aa), acear_RS01340 (WP_013277236.1, 385 aa)
  2 oxidized [2Fe-2S]-[ferredoxin] + pyruvate + CoA = 2 reduced [2Fe-2S]-[ferredoxin] + acetyl-CoA + CO2 + H(+)
Not found in this genome: AcoB (COG0022), AcoA (COG1071), PflD (COG1882), AceE (COG2609), PDC1 (COG3961)
